Riboflavin biosynthesis in Hyphomonas pacifica

Class: Cofactor biosynthesis. Proteins placed by automatic annotation (unreviewed entries).

Sub-pathway: 2-hydroxy-3-oxobutyl phosphate from D-ribulose 5-phosphate
Step 1 of 1: 3,4-dihydroxy-2-butanone-4-phosphate synthase (EC 4.1.99.12). Genes: ribB (HY3_05145, A0A8B2PK43)
  D-ribulose 5-phosphate = (2S)-2-hydroxy-3-oxobutyl phosphate + formate + H(+) [RHEA:18457]

Sub-pathway: riboflavin from 2-hydroxy-3-oxobutyl phosphate and 5-amino-6-(D-ribitylamino)uracil
Step 1 of 2: 6,7-dimethyl-8-ribityllumazine synthase (EC 2.5.1.78). Genes: ribH (HY3_05150, A0A8B2PRR1)
  (2S)-2-hydroxy-3-oxobutyl phosphate + 5-amino-6-(D-ribitylamino)uracil = 6,7-dimethyl-8-(1-D-ribityl)lumazine + phosphate + 2 H2O + H(+) [RHEA:26152]

Not placed at a step:
Other members. Genes: HY3_05135 (A0A062U279)
